MapMan bin: Photosynthesis > photorespiration > phosphoglycolate phosphatase
Species: Ostreococcus lucimarinus
Database: MapMan bin assignment (Mercator4 X4, Ensembl Plants 39)
Identifier: 1.3.1
Parent bin: Photosynthesis > photorespiration

Genes assigned to this bin (2):
- OSTLU_33094 (hypothetical protein)
- OSTLU_5787 (hypothetical protein)
